Malaciobacter marinus JCM 15502

Carbohydrate-active enzymes of this genome, by CAZy family (locus or protein name [GenBank protein]).
Taxonomy ID: 505249
Lineage: cellular organisms; Bacteria; Pseudomonadati; Campylobacterota; Epsilonproteobacteria; Campylobacterales; Arcobacteraceae; Malaciobacter
Glycoside Hydrolases (GH) in 6 proteins; GlycosylTransferases (GT) in 18 proteins; Polysaccharide Lyases (PL) in 1 proteins; Carbohydrate Esterases (CE) in 1 proteins; Carbohydrate-Binding Modules (CBM) in 2 proteins

GH3
  AMRN_1948 [AXX87670.1]
GH23
  AMRN_0661 [AXX86416.1]
  AMRN_1373 (SlT) [AXX87109.1]
GH23+CBM50+CBM50
  AMRN_1650 [AXX87382.1]
GH73
  AMRN_2683 [AXX88381.1]
GH102
  AMRN_2624 [AXX88322.1]
GT2
  AMRN_1914 [AXX87638.1]
GT4
  AMRN_0890 [AXX86642.1]
  AMRN_1904 [AXX87628.1]
  AMRN_1920 [AXX87643.1]
  AMRN_1913 [AXX87637.1]
  AMRN_0895 [AXX86647.1]
GT9
  AMRN_1906 (WaaF) [AXX87630.1]
  AMRN_1925 (WaaC) [AXX87648.1]
  AMRN_1910 [AXX87634.1]
GT19
  AMRN_2711 (LpxB) [AXX88409.1]
GT28
  AMRN_2347 (MurG) [AXX88054.1]
GT30
  AMRN_2277 (KdtA) [AXX87989.1]
GT51
  AMRN_2339 (PbpA) [AXX88046.1]
GT119
  AMRN_1130 (RodA) [AXX86877.1]
  AMRN_2348 (FtsW) [AXX88055.1]
GT121
  AMRN_1915 [AXX87639.1]
GTnc
  AMRN_2406 [AXX88108.1]
  AMRN_2664 (PseG) [AXX88362.1]
PLnc
  AMRN_0894 [AXX86646.1]
CE11
  AMRN_0351 (LpxC) [AXX86121.1]
CBM50
  AMRN_0360 [AXX86130.1]